Organism: Roseiarcus fermentans. Proteins placed by automatic annotation (unreviewed entries).

Sub-pathway: L-glutamate from L-proline
Step 2 of 2: L-glutamate gamma-semialdehyde dehydrogenase (EC 1.2.1.88); proline dehydrogenase (EC 1.5.5.2). Genes: DFR50_13828 (A0A366EQR7)
  L-glutamate 5-semialdehyde + NAD(+) + H2O = L-glutamate + NADH + 2 H(+) [RHEA:30235]
  L-proline + a quinone = (S)-1-pyrroline-5-carboxylate + a quinol + H(+) [RHEA:23784]

Pathway: L-proline degradation into L-glutamate (amino-acid degradation) in Roseiarcus fermentans.
